Pathway: Arginine and proline metabolism - Rubrivivax benzoatilyticus
KEGG pathway rbn00330
Organism: Rubrivivax benzoatilyticus (Prokaryotes > Bacteria > Betaproteobacteria > Rubrivivax)
The steps and any description are KEGG's general ones. This genome's genes are matched to them by orthology.
Class: Metabolism > Amino acid metabolism

Proline biosynthesis, glutamate => proline (module M00015, complete in this genome)
(1) L-Glutamate => L-Glutamyl 5-phosphate. ATP + L-Glutamate <=> ADP + L-Glutamyl 5-phosphate (R00239, EC 2.7.2.11). Catalysed by glutamate 5-kinase: RBXJA2T_11633.
(2) L-Glutamyl 5-phosphate => L-Glutamate 5-semialdehyde. L-Glutamate 5-semialdehyde + Orthophosphate + NADP+ <=> L-Glutamyl 5-phosphate + NADPH + H+ (R03313, EC 1.2.1.41). Catalysed by glutamate-5-semialdehyde dehydrogenase: proA (RBXJA2T_02607).
(3) L-Glutamate 5-semialdehyde <=> (S)-1-Pyrroline-5-carboxylate. L-Glutamate 5-semialdehyde <=> (S)-1-Pyrroline-5-carboxylate + H2O (R03314). Non-enzymatic.
(4) (S)-1-Pyrroline-5-carboxylate <=> L-Proline. L-Proline + NADP+ <=> (S)-1-Pyrroline-5-carboxylate + NADPH + H+ (R01251, EC 1.5.1.2). Catalysed by pyrroline-5-carboxylate reductase: RBXJA2T_05228.

Proline degradation, proline => glutamate (module M00970, complete in this genome)
(1) L-Proline => (S)-1-Pyrroline-5-carboxylate. L-Proline + Quinone <=> (S)-1-Pyrroline-5-carboxylate + Hydroquinone (R01253, EC 1.5.5.2). Catalysed by RHH-type transcriptional regulator, proline utilization regulon repressor / proline dehydrogenase / delta 1-pyrroline-5-carboxylate dehydrogenase: RBXJA2T_05143.
(2) (S)-1-Pyrroline-5-carboxylate <=> L-Glutamate 5-semialdehyde. L-Glutamate 5-semialdehyde <=> (S)-1-Pyrroline-5-carboxylate + H2O (R03314). Non-enzymatic.
(3) L-Glutamate 5-semialdehyde => L-Glutamate. L-Glutamate 5-semialdehyde + NADP+ + H2O <=> L-Glutamate + NADPH + H+ (R13148, EC 1.2.1.88). Catalysed by RHH-type transcriptional regulator, proline utilization regulon repressor / proline dehydrogenase / delta 1-pyrroline-5-carboxylate dehydrogenase: RBXJA2T_05143.

Proline metabolism (module M00972, partly present)
(1) L-Ornithine <=> L-Glutamate 5-semialdehyde. L-Ornithine + 2-Oxoglutarate <=> L-Glutamate 5-semialdehyde + L-Glutamate (R00667, EC 2.6.1.13). Catalysed by ornithine--oxo-acid transaminase: RBXJA2T_12332.
(2) L-Glutamate 5-semialdehyde <=> (S)-1-Pyrroline-5-carboxylate. L-Glutamate 5-semialdehyde <=> (S)-1-Pyrroline-5-carboxylate + H2O (R03314). Non-enzymatic.
(3) (S)-1-Pyrroline-5-carboxylate <=> L-Proline. L-Proline + NAD+ <=> (S)-1-Pyrroline-5-carboxylate + NADH + H+ (R01248, EC 1.5.1.2). Catalysed by pyrroline-5-carboxylate reductase: RBXJA2T_05228. Alternatively: Reaction R01251 (RBXJA2T_05228), as in step 4 of module M00015.
(4) L-Proline => (S)-1-Pyrroline-5-carboxylate. Reaction R01253 (RBXJA2T_05143), as in step 1 of module M00970.

Polyamine biosynthesis, arginine => agmatine => putrescine => spermidine (module M00133, partly present)
(1) L-Arginine => Agmatine. L-Arginine <=> Agmatine + CO2 (R00566, EC 4.1.1.19). Catalysed by arginine decarboxylase: RBXJA2T_19311.
(2) Agmatine => Putrescine. Agmatine + H2O <=> Putrescine + Urea (R01157, EC 3.5.3.11). Catalysed by agmatinase: RBXJA2T_08575.
(3) New starting compound: S-Adenosyl-L-methionine => S-Adenosylmethioninamine. Reaction R00178. No gene is listed for this step.
(4) S-Adenosylmethioninamine + Putrescine => Spermidine. Reaction R01920. No gene is listed for this step.

Further reactions
gamma-L-Glutamylputrescine => gamma-Glutamyl-gamma-aminobutyraldehyde. gamma-L-Glutamylputrescine + H2O + Oxygen <=> gamma-Glutamyl-gamma-aminobutyraldehyde + Ammonia + Hydrogen peroxide (R07415, EC 1.4.3.-). Catalysed by gamma-glutamylputrescine oxidase: RBXJA2T_08595.
L-Arginine => L-Ornithine. L-Arginine + H2O <=> L-Ornithine + Urea (R00551, EC 3.5.3.1). Catalysed by arginase: RBXJA2T_15173.
4-Guanidinobutanamide => 4-Guanidinobutanoate. 4-Guanidinobutanamide + H2O <=> 4-Guanidinobutanoate + Ammonia (R03180, EC 3.5.1.4). Catalysed by amidase: RBXJA2T_12772, RBXJA2T_13279.
4-Guanidinobutanal => 4-Guanidinobutanoate. 4-Guanidinobutanal + NAD+ + H2O <=> 4-Guanidinobutanoate + NADH + H+ (R03177, EC 1.2.1.54). Catalysed by 4-guanidinobutyraldehyde dehydrogenase / NAD-dependent aldehyde dehydrogenase: RBXJA2T_08640.
4-Aminobutyraldehyde => 4-Aminobutanoate. 4-Aminobutyraldehyde + NAD+ + H2O <=> 4-Aminobutanoate + NADH + H+ (R02549, EC 1.2.1.-). Catalysed by 4-guanidinobutyraldehyde dehydrogenase / NAD-dependent aldehyde dehydrogenase: RBXJA2T_08640.
Putrescine => 4-Aminobutyraldehyde. Putrescine + Pyruvate <=> 4-Aminobutyraldehyde + L-Alanine (R08714, EC 2.6.1.113). Catalysed by putrescine---pyruvate transaminase: RBXJA2T_08610.
Creatinine => N-Methylhydantoin. Creatinine + H2O <=> N-Methylhydantoin + Ammonia (R02922, EC 3.5.4.21). Catalysed by cytosine/creatinine deaminase: RBXJA2T_04743.
L-Glutamate 5-semialdehyde => L-Glutamate. L-Glutamate 5-semialdehyde + NAD+ + H2O <=> L-Glutamate + NADH + H+ (R00245, EC 1.2.1.88). Catalysed by RHH-type transcriptional regulator, proline utilization regulon repressor / proline dehydrogenase / delta 1-pyrroline-5-carboxylate dehydrogenase: RBXJA2T_05143.
(S)-1-Pyrroline-5-carboxylate => L-Glutamate. (S)-1-Pyrroline-5-carboxylate + NAD+ + 2 H2O <=> L-Glutamate + NADH + H+ (R00707, EC 1.2.1.88). Catalysed by RHH-type transcriptional regulator, proline utilization regulon repressor / proline dehydrogenase / delta 1-pyrroline-5-carboxylate dehydrogenase: RBXJA2T_05143.
L-Proline => Hydroxyproline. L-Proline + 2-Oxoglutarate + Oxygen <=> Hydroxyproline + Succinate + CO2 (R01252, EC 1.14.11.2). Catalysed by prolyl 4-hydroxylase: RBXJA2T_10851.
L-1-Pyrroline-3-hydroxy-5-carboxylate => Hydroxyproline. Hydroxyproline + NAD+ <=> L-1-Pyrroline-3-hydroxy-5-carboxylate + NADH + H+ (R03291, EC 1.5.1.2). Catalysed by pyrroline-5-carboxylate reductase: RBXJA2T_05228.
L-1-Pyrroline-3-hydroxy-5-carboxylate => Hydroxyproline. Hydroxyproline + NADP+ <=> L-1-Pyrroline-3-hydroxy-5-carboxylate + NADPH + H+ (R03293, EC 1.5.1.2). Catalysed by pyrroline-5-carboxylate reductase: RBXJA2T_05228.
L-4-Hydroxyglutamate semialdehyde => L-erythro-4-Hydroxyglutamate. L-erythro-4-Hydroxyglutamate + NADH + H+ <=> L-4-Hydroxyglutamate semialdehyde + NAD+ + H2O (R05051, EC 1.2.1.88). Catalysed by RHH-type transcriptional regulator, proline utilization regulon repressor / proline dehydrogenase / delta 1-pyrroline-5-carboxylate dehydrogenase: RBXJA2T_05143.
L-erythro-4-Hydroxyglutamate => (4R)-4-Hydroxy-2-oxoglutarate. D-Aspartate + (4R)-4-Hydroxy-2-oxoglutarate <=> Oxaloacetate + L-erythro-4-Hydroxyglutamate (R05053, EC 2.6.1.21). Catalysed by D-alanine transaminase: RBXJA2T_16242.
L-1-Pyrroline-3-hydroxy-5-carboxylate => L-erythro-4-Hydroxyglutamate. L-1-Pyrroline-3-hydroxy-5-carboxylate + NAD+ + 2 H2O <=> L-erythro-4-Hydroxyglutamate + NADH + H+ (R04444, EC 1.2.1.88). Catalysed by RHH-type transcriptional regulator, proline utilization regulon repressor / proline dehydrogenase / delta 1-pyrroline-5-carboxylate dehydrogenase: RBXJA2T_05143.
L-1-Pyrroline-3-hydroxy-5-carboxylate => L-erythro-4-Hydroxyglutamate. L-1-Pyrroline-3-hydroxy-5-carboxylate + NADP+ + 2 H2O <=> L-erythro-4-Hydroxyglutamate + NADPH + H+ (R04445, EC 1.2.1.88). Catalysed by RHH-type transcriptional regulator, proline utilization regulon repressor / proline dehydrogenase / delta 1-pyrroline-5-carboxylate dehydrogenase: RBXJA2T_05143.

Compounds on the reference map, across all species
Peptide; S-Adenosyl-L-methionine; Pyruvate; L-Glutamate; Glyoxylate; L-Arginine; L-Ornithine; Urea; Putrescine; L-Proline; Agmatine; Sarcosine; p-Coumaroyl-CoA; Creatine; Spermidine; 4-Aminobutanoate; Feruloyl-CoA; 5-Aminopentanoate; N-Carbamoylputrescine; L-Aspartate 4-semialdehyde; Nitric oxide; 4-Aminobutyraldehyde; Guanidinoacetate; Spermine; D-Proline; Creatinine; Homocarnosine; 1,3-Diaminopropane; 4-Guanidinobutanoate; N-Carbamoylsarcosine; 5-Amino-2-oxopentanoic acid; S-Adenosylmethioninamine; Hydroxyproline; L-Glutamate 5-semialdehyde; N-Acetyl-L-glutamate 5-semialdehyde; Nopaline; Phosphocreatine; N-Methylhydantoin; 4-Guanidinobutanal; N-Acetylputrescine; 4-Acetamidobutanoate; 4-Guanidinobutanamide; Phosphoguanidinoacetate; L-Glutamyl 5-phosphate; N2-Succinyl-L-arginine; Norspermidine; N2-Succinyl-L-ornithine; 1-Pyrroline-2-carboxylate; 5-Guanidino-2-oxopentanoate; (S)-1-Pyrroline-5-carboxylate; Octopine; L-1-Pyrroline-3-hydroxy-5-carboxylate; trans-3-Hydroxy-L-proline; N-Succinyl-L-glutamate; N-Succinyl-L-glutamate 5-semialdehyde; N(omega)-Hydroxyarginine; N4-Acetylaminobutanal; L-4-Hydroxyglutamate semialdehyde; L-Arginine phosphate; (4R)-4-Hydroxy-2-oxoglutarate; L-erythro-4-Hydroxyglutamate; Feruloylputrescine; gamma-L-Glutamylputrescine; gamma-Glutamyl-gamma-aminobutyraldehyde; 4-(L-gamma-Glutamylamino)butanoate; Carboxyspermidine; Carboxynorspermidine; p-Coumaroylputrescine; cis-3-Hydroxy-L-proline; N1-(3-Aminopropyl)agmatine; N1-[(S)-3-amino-3-carboxypropyl]agmatine

Modules complete in this genome
Proline biosynthesis, glutamate => proline (M00015)
Proline degradation, proline => glutamate (M00970)

Related pathways
Citrate cycle (TCA cycle); Arginine biosynthesis; Alanine, aspartate and glutamate metabolism; Glycine, serine and threonine metabolism; Cysteine and methionine metabolism; Lysine degradation; beta-Alanine metabolism; D-Amino acid metabolism; Glutathione metabolism; Glyoxylate and dicarboxylate metabolism; Butanoate metabolism; Pantothenate and CoA biosynthesis
